L-proline biosynthesis in Heyndrickxia oleronia

Class: Amino-acid biosynthesis. Proteins placed by automatic annotation (unreviewed entries).

Sub-pathway: L-glutamate 5-semialdehyde from L-ornithine
Step 1 of 1: ornithine aminotransferase (EC 2.6.1.13). Genes: rocD (BWZ43_20875, A0A8E2LDR0)
  a 2-oxocarboxylate + L-ornithine = L-glutamate 5-semialdehyde + an L-alpha-amino acid [RHEA:13877]

Sub-pathway: L-proline from L-glutamate 5-semialdehyde
Step 1 of 1: pyrroline-5-carboxylate reductase (EC 1.5.1.2). Genes: proC (BWZ43_19585, A0A8E2I4T0)
  L-proline + NAD(+) = (S)-1-pyrroline-5-carboxylate + NADH + 2 H(+) [RHEA:14105]
  L-proline + NADP(+) = (S)-1-pyrroline-5-carboxylate + NADPH + 2 H(+) [RHEA:14109]
Step 1 of 1: pyrroline-5-carboxylate reductase (EC 1.5.1.2). Genes: proC (BWZ43_02870, A0A8E2LF55)
  L-proline + NADP(+) = (S)-1-pyrroline-5-carboxylate + NADPH + 2 H(+) [RHEA:14109]
  L-proline + NAD(+) = (S)-1-pyrroline-5-carboxylate + NADH + 2 H(+) [RHEA:14105]
